Valine, leucine and isoleucine degradation - Bartonella clarridgeiae
KEGG pathway bcd00280
Organism: Bartonella clarridgeiae (Prokaryotes > Bacteria > Alphaproteobacteria > Bartonella)
Derived from the reference map by orthology, which does not show that the pathway is active here.
Class: Metabolism > Amino acid metabolism

## Reactions
  L-Leucine <=> 4-Methyl-2-oxopentanoate. L-Leucine + 2-Oxoglutarate <=> 4-Methyl-2-oxopentanoate + L-Glutamate (R01090, EC 2.6.1.42). Catalysed by branched-chain amino acid aminotransferase: ilvE (BARCL_0668).
  Enzyme N6-(dihydrolipoyl)lysine => Enzyme N6-(lipoyl)lysine. Enzyme N6-(dihydrolipoyl)lysine + NAD+ <=> Enzyme N6-(lipoyl)lysine + NADH + H+ (R07618, EC 1.8.1.4). Catalysed by dihydrolipoyl dehydrogenase: lpdA (BARCL_0596), lpdA (BARCL_1376).
  (S)-Methylmalonate semialdehyde => Methylmalonate. (S)-Methylmalonate semialdehyde + NAD+ + H2O <=> Methylmalonate + NADH + H+ (R03869, EC 1.2.1.3). Catalysed by aldehyde dehydrogenase (NAD+): aldA (BARCL_0229).
  L-Valine <=> 3-Methyl-2-oxobutanoic acid. L-Valine + 2-Oxoglutarate <=> 3-Methyl-2-oxobutanoic acid + L-Glutamate (R01214, EC 2.6.1.42). Catalysed by branched-chain amino acid aminotransferase: ilvE.
  L-Isoleucine <=> (S)-3-Methyl-2-oxopentanoic acid. L-Isoleucine + 2-Oxoglutarate <=> (S)-3-Methyl-2-oxopentanoic acid + L-Glutamate (R02199, EC 2.6.1.42). Catalysed by branched-chain amino acid aminotransferase: ilvE.

## Compounds on the reference map, across all species
Acetyl-CoA; Thiamin diphosphate; Succinyl-CoA; Propanoyl-CoA; L-Leucine; 3-Methyl-2-oxobutanoic acid; Acetoacetate; L-Valine; 4-Methyl-2-oxopentanoate; Acetoacetyl-CoA; 2-Methyl-3-oxopropanoate; (S)-3-Hydroxy-3-methylglutaryl-CoA; L-Isoleucine; 2-Methylpropanoyl-CoA; (S)-3-Methyl-2-oxopentanoic acid; (S)-Methylmalonyl-CoA; (R)-3-Amino-2-methylpropanoate; (R)-Methylmalonyl-CoA; Methylmalonate; 3-Methylbutanoyl-CoA; 3-Methylcrotonyl-CoA; 3-Methylglutaconyl-CoA; L-3-Aminoisobutanoate; 2-Methylacetoacetyl-CoA; 2-Methylbut-2-enoyl-CoA; 2-Methylprop-2-enoyl-CoA; (2S,3S)-3-Hydroxy-2-methylbutanoyl-CoA; Branched chain fatty acid; 3-Hydroxyisovaleryl-CoA; (S)-3-Hydroxyisobutyryl-CoA; (S)-3-Hydroxyisobutyrate; (S)-Methylmalonate semialdehyde; Enzyme N6-(lipoyl)lysine; Enzyme N6-(dihydrolipoyl)lysine; 3-Methyl-1-hydroxybutyl-ThPP; [Dihydrolipoyllysine-residue (2-methylpropanoyl)transferase] S-(3-methylbutanoyl)dihydrolipoyllysine; 2-Methyl-1-hydroxypropyl-ThPP; [Dihydrolipoyllysine-residue (2-methylpropanoyl)transferase] S-(2-methylpropanoyl)dihydrolipoyllysine; 2-Methyl-1-hydroxybutyl-ThPP; [Dihydrolipoyllysine-residue (2-methylpropanoyl)transferase] S-(2-methylbutanoyl)dihydrolipoyllysine; (S)-2-Methylbutanoyl-CoA; 3-Hydroxyisovalerate

## Related pathways
  Citrate cycle (TCA cycle); Pyrimidine metabolism; Valine, leucine and isoleucine biosynthesis; Propanoate metabolism; Terpenoid backbone biosynthesis
